Pathway: ABC transporters - Microbacterium galbinum
KEGG pathway mgab02010
Organism: Microbacterium galbinum (Prokaryotes > Bacteria > Actinomycetota > Microbacterium)
Genes are placed on KEGG's reference pathway by orthology. The organism may not use every step.
Only part of this genome's gene assignments is listed here.
Class: Environmental Information Processing > Membrane transport

[Interactions and regulation (reference wiring, genes placed by orthology)]
* Orthophosphate is linked to the complex of pstB + pstA + pstC (relation type not given).
* L-Glutamine is linked to KV396_08620 [glnQ] (relation type not given).
* L-Cystine is linked to the complex of KV396_02510 [tcyC] + KV396_02515 [tcyB] + KV396_02520 [tcyA] (relation type not given).
* L-Glutamate is linked to the complex of KV396_00735 [gluA] + KV396_00730 [gluB] (relation type not given).
* Maltose/Maltodextrin is linked to ugpC (relation type not given).
* Betaine/Choline/L-Proline is linked to KV396_07275 [proV] (relation type not given).
* Galactose oligosaccharide/Cyclomaltodextrin/Maltodextrin is linked to ugpC (relation type not given).
* L-Valine/L-Leucine/L-Isoleucine is linked to KV396_03600 [livM] (relation type not given).
* Melibiose/Raffinose/Isomaltotriose is linked to the complex of ugpC + KV396_06085 [msmE] (relation type not given).
* Mannitol/D-Sorbitol is linked to ugpC (relation type not given).
* D-Methionine is linked to KV396_01265 [metN] (relation type not given).
* Sucrose/Maltose/alpha,alpha-Trehalose is linked to the complex of KV396_02440 [aglE] + ugpC (relation type not given).
* Oligopeptide is linked to the complex of KV396_11965 [oppF] + KV396_11955 [oppB] + KV396_11950 [oppA] (relation type not given).
* Cellobiose is linked to ugpC (relation type not given).
* alpha-1,5-L-Arabinobiose/alpha-1,5-L-Arabinotriose/alpha-1,5-L-Arabinotetraose is linked to ugpC (relation type not given).
* Chitobiose is linked to ugpC (relation type not given).
* Coelichelin/Fe-enterobactin is linked to the complex of KV396_08075 [fagD] + KV396_03620 [fepC]/KV396_08090 [fepC] + KV396_08085 [fepG] (relation type not given).
* D-Glucose/D-Mannose is linked to ugpC (relation type not given).
* Adenosine/Inosine/Uridine is linked to KV396_01100 [nupC] (relation type not given).
* AI-2/D-Ribose/D-Xylose is linked to KV396_04400 [rbsA] (relation type not given).

[Genes]
* KV396_03600: branched-chain amino acid ABC transporter permease [K01998]
* KV396_07275: glycine betaine/L-proline ABC transporter ATP-binding protein [K02000; EC 7.6.2.9]
* pstB (KV396_02115): (GenBank) phosphate ABC transporter ATP-binding protein PstB [K02036; EC 7.3.2.1]
* pstC (KV396_02105): phosphate transport system permease protein [K02037]
* pstA (KV396_02110): phosphate transport system permease protein [K02038]
* KV396_01265: methionine ABC transporter ATP-binding protein [K02071]
* KV396_02520: amino acid ABC transporter substrate-binding protein [K02424]
* rbsD (KV396_04485): (GenBank) D-ribose pyranase [K06726; EC 5.4.99.62]
* ftsX (KV396_00830): cell division transport system permease protein [K09811]
* ftsE (KV396_00835): cell division transport system ATP-binding protein [K09812]
* KV396_00730: glutamate ABC transporter substrate-binding protein [K10005]
* KV396_00735: amino acid ABC transporter ATP-binding protein [K10008; EC 7.4.2.1]
* KV396_02515: amino acid ABC transporter permease [K10009]
* KV396_02510: amino acid ABC transporter ATP-binding protein [K10010; EC 7.4.2.1]
* KV396_08620: amino acid ABC transporter ATP-binding protein [K10038; EC 7.4.2.1]
* ugpC (KV396_02005): multiple sugar transport system ATP-binding protein [K10112; EC 7.5.2.-]
* KV396_06085: extracellular solute-binding protein [K10117]
* KV396_02440: extracellular solute-binding protein [K10232]
* KV396_04400: sugar ABC transporter ATP-binding protein [K10441; EC 7.5.2.7]
* KV396_01335: sugar-binding protein [K10546]
* KV396_11965: ABC transporter ATP-binding protein [K10823]
* KV396_11950: ABC transporter substrate-binding protein [K15580]
* KV396_11955: ABC transporter permease [K15581]
* KV396_04600: ABC transporter ATP-binding protein/permease [K18887]
* KV396_04595: ABC transporter ATP-binding protein/permease [K18888]
* KV396_08085: iron ABC transporter permease [K23187]
* KV396_03620: ABC transporter ATP-binding protein [K23188; EC 7.2.2.17, 7.2.2.-]
* KV396_08090: ABC transporter ATP-binding protein [K23188; EC 7.2.2.17, 7.2.2.-]
* KV396_01100: ABC transporter permease [K23536]
* KV396_08075: iron-siderophore ABC transporter substrate-binding protein [K25286]
